A KEGG organism pathway
Organism: Aeromonas media (Prokaryotes > Bacteria > other Gammaproteobacteria > Aeromonas)
The steps and any description are KEGG's general ones. This genome's genes are matched to them by orthology.
Only part of this genome's gene assignments is listed here.

Reaction sequence 1 (genes listed for only part of it)
Step 1: Sulfur-carrier protein => Adenylyl-[sulfur-carrier protein]. Sulfur-carrier protein + ATP <=> Adenylyl-[sulfur-carrier protein] + Diphosphate (R07459, EC 2.7.7.73). Catalysed by sulfur carrier protein ThiS adenylyltransferase: B224_6005.
Step 2: Adenylyl-[sulfur-carrier protein] => Thiocarboxy-[sulfur-carrier protein]. [Enzyme]-S-sulfanylcysteine + Adenylyl-[sulfur-carrier protein] + Reduced acceptor <=> AMP + Thiocarboxy-[sulfur-carrier protein] + [Enzyme]-cysteine + Acceptor (R07461, EC 2.8.1.4). Catalysed by tRNA uracil 4-sulfurtransferase: B224_1425.
Step 3: New starting compound: L-Tyrosine => Iminoglycine. L-Tyrosine + S-Adenosyl-L-methionine + Reduced acceptor <=> Iminoglycine + 4-Cresol + 5'-Deoxyadenosine + L-Methionine + Acceptor (R10246, EC 4.1.99.19). Catalysed by 2-iminoacetate synthase: B224_6001.
Step 4: 1-Deoxy-D-xylulose 5-phosphate + Iminoglycine + Thiocarboxy-[sulfur-carrier protein] => 2-[(2R,5Z)-2-Carboxy-4-methylthiazol-5(2H)-ylidene]ethyl phosphate. 1-Deoxy-D-xylulose 5-phosphate + Iminoglycine + Thiocarboxy-[sulfur-carrier protein] <=> 2-[(2R,5Z)-2-Carboxy-4-methylthiazol-5(2H)-ylidene]ethyl phosphate + Sulfur-carrier protein + 2 H2O (R10247, EC 2.8.1.10). Catalysed by thiazole synthase: B224_6002.
Step 5: 2-[(2R,5Z)-2-Carboxy-4-methylthiazol-5(2H)-ylidene]ethyl phosphate => 2-(2-Carboxy-4-methylthiazol-5-yl)ethyl phosphate. Reaction R09977.
Step 6: New starting compound: Aminoimidazole ribotide => 4-Amino-2-methyl-5-(phosphooxymethyl)pyrimidine. Aminoimidazole ribotide + S-Adenosyl-L-methionine <=> 4-Amino-2-methyl-5-(phosphooxymethyl)pyrimidine + 5'-Deoxyadenosine + L-Methionine + Formate + CO (R03472, EC 4.1.99.17). Catalysed by phosphomethylpyrimidine synthase: B224_6007.
Step 7: 4-Amino-2-methyl-5-(phosphooxymethyl)pyrimidine => 4-Amino-5-hydroxymethyl-2-methylpyrimidine diphosphate. ATP + 4-Amino-2-methyl-5-(phosphooxymethyl)pyrimidine <=> ADP + 4-Amino-5-hydroxymethyl-2-methylpyrimidine diphosphate (R04509, EC 2.7.4.7). Catalysed by hydroxymethylpyrimidine kinase / phosphomethylpyrimidine kinase / thiamine-phosphate diphosphorylase: B224_6006.
Step 8: 4-Amino-5-hydroxymethyl-2-methylpyrimidine diphosphate + 2-(2-Carboxy-4-methylthiazol-5-yl)ethyl phosphate => Thiamin monophosphate. 4-Amino-5-hydroxymethyl-2-methylpyrimidine diphosphate + 2-(2-Carboxy-4-methylthiazol-5-yl)ethyl phosphate <=> Thiamin monophosphate + Diphosphate + CO2 (R10712, EC 2.5.1.3). Catalysed by hydroxymethylpyrimidine kinase / phosphomethylpyrimidine kinase / thiamine-phosphate diphosphorylase: B224_6006.
Step 9: Thiamin monophosphate => Thiamin diphosphate. ATP + Thiamin monophosphate <=> ADP + Thiamin diphosphate (R00617, EC 2.7.4.16). Catalysed by thiamine-monophosphate kinase: B224_0826.

Reaction sequence 2 (genes listed for only part of it)
Step 1: 5-(2-Hydroxyethyl)-4-methylthiazole => 4-Methyl-5-(2-phosphooxyethyl)thiazole. Reaction R04448.
Step 2: New starting compound: 4-Amino-5-hydroxymethyl-2-methylpyrimidine => 4-Amino-2-methyl-5-(phosphooxymethyl)pyrimidine. ATP + 4-Amino-5-hydroxymethyl-2-methylpyrimidine <=> ADP + 4-Amino-2-methyl-5-(phosphooxymethyl)pyrimidine (R03471, EC 2.7.1.49). Catalysed by hydroxymethylpyrimidine kinase / phosphomethylpyrimidine kinase / thiamine-phosphate diphosphorylase: B224_6006.
Step 3: 4-Amino-2-methyl-5-(phosphooxymethyl)pyrimidine => 4-Amino-5-hydroxymethyl-2-methylpyrimidine diphosphate. Reaction R04509 (B224_6006), as in step 7 of reaction sequence 1.
Step 4: 4-Amino-5-hydroxymethyl-2-methylpyrimidine diphosphate + 4-Methyl-5-(2-phosphooxyethyl)thiazole => Thiamin monophosphate. 4-Amino-5-hydroxymethyl-2-methylpyrimidine diphosphate + 4-Methyl-5-(2-phosphooxyethyl)thiazole <=> Diphosphate + Thiamin monophosphate (R03223, EC 2.5.1.3). Catalysed by hydroxymethylpyrimidine kinase / phosphomethylpyrimidine kinase / thiamine-phosphate diphosphorylase: B224_6006.

Further reactions
* Thiamin monophosphate => Thiamine. Thiamin monophosphate + H2O <=> Thiamine + Orthophosphate (R02135, EC 3.1.3.1, 3.1.3.100). Catalysed by alkaline phosphatase: B224_3185, B224_3188; ribosome biogenesis GTPase / thiamine phosphate phosphatase: B224_0661.
* Thiamin diphosphate => Thiamin monophosphate. Thiamin diphosphate + H2O <=> Thiamin monophosphate + Orthophosphate (R00615, EC 3.6.1.-). Catalysed by ribosome biogenesis GTPase / thiamine phosphate phosphatase: B224_0661.
* Thiamin diphosphate => Thiamin triphosphate. Thiamin diphosphate + ADP <=> Thiamin triphosphate + AMP (R11319, EC 2.7.4.3). Catalysed by adenylate kinase: B224_1617.
* Thiamine => Thiamin monophosphate. ATP + Thiamine <=> ADP + Thiamin monophosphate (R02134, EC 2.7.1.89). Catalysed by thiamine kinase: B224_1515.
* D-Glyceraldehyde 3-phosphate + Pyruvate => 1-Deoxy-D-xylulose 5-phosphate. Pyruvate + D-Glyceraldehyde 3-phosphate <=> 1-Deoxy-D-xylulose 5-phosphate + CO2 (R05636, EC 2.2.1.7). Catalysed by 1-deoxy-D-xylulose-5-phosphate synthase: B224_0836.
* [Enzyme]-cysteine + L-Cysteine => [Enzyme]-S-sulfanylcysteine. [Enzyme]-cysteine + L-Cysteine <=> [Enzyme]-S-sulfanylcysteine + L-Alanine (R07460, EC 2.8.1.7). Catalysed by cysteine desulfurase: B224_2785.

Name of this pathway: Thiamine metabolism - Aeromonas media
KEGG pathway amed00730
Class: Metabolism > Metabolism of cofactors and vitamins

Modules complete in this genome
* Thiamine biosynthesis, prokaryotes, AIR (+ DXP/tyrosine) => TMP/TPP (M00127)
